Organism: Wujia chipingensis NSJ-4, genome GCF_014337155.1 (Clostridia); 11 of 21 orthologous groups of one pathway present.

- TufA, Translation elongation factor EF-Tu, a GTPase (COG0050): H9Q76_RS10410 (WP_118544680.1, 395 aa)
- Pth, Peptidyl-tRNA hydrolase (COG0193; EC 3.1.1.29): H9Q76_RS11805 (WP_118670949.1, 185 aa)
  an N-acyl-L-alpha-aminoacyl-tRNA + H2O = an N-acyl-L-amino acid + a tRNA + H(+)
- PrfA, Protein chain release factor RF1 (COG0216): H9Q76_RS05345 (WP_021984265.1, 358 aa)
- Efp, Translation elongation factor P (EF-P)/translation initiation factor 5A (eIF-5A) (COG0231): H9Q76_RS04485 (WP_117780999.1, 186 aa)
- Tsf, Translation elongation factor EF-Ts (COG0264): H9Q76_RS07255 (WP_118373327.1, 312 aa), H9Q76_RS13420 (WP_118545302.1, 177 aa)
- InfC, Translation initiation factor IF-3 (COG0290): H9Q76_RS08575 (WP_117780625.1, 164 aa)
- InfA, Translation initiation factor IF-1 (COG0361): H9Q76_RS02060 (WP_021984677.1, 72 aa)
- FusA, Translation elongation factor EF-G, a GTPase (COG0480): H9Q76_RS06855 (WP_249321873.1, 863 aa), H9Q76_RS10415 (WP_021985291.1, 705 aa), H9Q76_RS11320 (WP_151197289.1, 639 aa)
- InfB, Translation initiation factor IF-2, a GTPase (COG0532): H9Q76_RS07205 (WP_021985407.1, 802 aa)
- PrfB, Protein chain release factor PrfB (COG1186): H9Q76_RS01705 (WP_117780505.1, 372 aa)
- PrfC, Peptide chain release factor RF-3 (COG4108): H9Q76_RS07685 (WP_249320890.1, 531 aa)
Not found in this genome: SUI1 (COG0023), SUI2 (COG1093), GCD2 (COG1184), eRF1 (COG1503), GCD7 (COG1601), TIF6 (COG1976), EFB1 (COG2092), SelB (COG3276), TEF1 (COG5256), GCD11 (COG5257)

Pathway or system: Translation factors.
